Pathway: alpha-Linolenic acid metabolism - Mixta theicola
KEGG pathway mthi00592
Organism: Mixta theicola (Prokaryotes > Bacteria > Enterobacteria > Mixta)
Genes are placed on KEGG's reference pathway by orthology. The organism may not use every step.
Class: Metabolism > Lipid metabolism

Reactions:
3-Oxo-OPC8-CoA => OPC6-CoA. OPC6-CoA + Acetyl-CoA <=> CoA + 3-Oxo-OPC8-CoA (R07891, EC 2.3.1.16). Catalysed by acetyl-CoA acyltransferase: fadI (C7M52_00691), fadA (C7M52_03839).
3-Oxo-OPC6-CoA => OPC4-CoA. OPC4-CoA + Acetyl-CoA <=> CoA + 3-Oxo-OPC6-CoA (R07895, EC 2.3.1.16). Catalysed by acetyl-CoA acyltransferase: fadI, fadA.
3-Oxo-OPC4-CoA => (+)-7-Isojasmonic acid CoA. (+)-7-Isojasmonic acid CoA + Acetyl-CoA <=> CoA + 3-Oxo-OPC4-CoA (R07899, EC 2.3.1.16). Catalysed by acetyl-CoA acyltransferase: fadI, fadA.
Phosphatidylcholine => (9Z,12Z,15Z)-Octadecatrienoic acid. Phosphatidylcholine + H2O <=> 1-Acyl-sn-glycero-3-phosphocholine + (9Z,12Z,15Z)-Octadecatrienoic acid (R07859, EC 3.1.1.4). Catalysed by phospholipase A1/A2: pldA (C7M52_03813).
Phosphatidylcholine => (9Z,12Z,15Z)-Octadecatrienoic acid. Phosphatidylcholine + H2O <=> 2-Acyl-sn-glycero-3-phosphocholine + (9Z,12Z,15Z)-Octadecatrienoic acid (R07860, EC 3.1.1.32). Catalysed by phospholipase A1/A2: pldA.

Compounds on the reference map, across all species:
Phosphatidylcholine; (9S,13S,15Z)-12-Oxophyto-10,15-dienoate; (9Z,15Z)-(13S)-12,13-Epoxyoctadeca-9,11,15-trienoic acid; (9S,13S,15Z)-12-Oxo-10,11-dihydrophyto-15-enoate; 13(S)-HPOT; (9Z,12Z,15Z)-Octadecatrienoic acid; (-)-Jasmonic acid; 3-Hexenol; Methyl jasmonate; Stearidonic acid; Traumatic acid; Traumatin; 3-Hexenal; 12-Oxo-9(Z)-dodecenoic acid; 13(S)-HOT; (+)-7-Isojasmonic acid; (+)-7-Isomethyljasmonate; Etherolenic acid; Colnelenic acid; 9(S)-HPOT; 9-Oxononanoic acid; 3,6-Nonadienal; 9,10-EOT; 10-OPDA; 9(S)-HOT; OPC8-CoA; trans-2-Enoyl-OPC8-CoA; 3-Oxo-OPC8-CoA; OPC6-CoA; trans-2-Enoyl-OPC6-CoA; 3-Oxo-OPC6-CoA; OPC4-CoA; trans-2-Enoyl-OPC4-CoA; 3-Oxo-OPC4-CoA; (+)-7-Isojasmonic acid CoA; 2(R)-HPOT; 2(R)-HOT; Heptadecatrienal; Norlinolenic acid; Volicitin; 17-Hydroxylinolenic acid; (3Z)-Hex-3-en-1-yl acetate; 9-Hydroxy-12-oxo-10(E),15(Z)-octadecadienoic acid; 9-Hydroxy-12-oxo-15(Z)-octadecenoic acid
